Organism: Chryseobacterium luteum. Proteins placed by automatic annotation (unreviewed entries).

Sub-pathway: L-isoleucine from 2-oxobutanoate
Step 4 of 4: branched-chain-amino-acid transaminase (EC 2.6.1.42). Genes: IX38_19040 (A0A085Z3D2)
  L-valine + 2-oxoglutarate = 3-methyl-2-oxobutanoate + L-glutamate [RHEA:24813]
  L-leucine + 2-oxoglutarate = 4-methyl-2-oxopentanoate + L-glutamate [RHEA:18321]
  L-isoleucine + 2-oxoglutarate = (S)-3-methyl-2-oxopentanoate + L-glutamate [RHEA:24801]

Pathway: L-isoleucine biosynthesis (amino-acid biosynthesis) in Chryseobacterium luteum.
